NAD(+) biosynthesis in Amniculicola lignicola CBS 123094

Class: Cofactor biosynthesis. Proteins placed by automatic annotation (unreviewed entries).

Sub-pathway: nicotinate D-ribonucleotide from nicotinate
Step 1 of 1: nicotinate phosphoribosyltransferase (EC 6.3.4.21). Genes: P154DRAFT_517084 (A0A6A5X344)
  5-phospho-alpha-D-ribose 1-diphosphate + nicotinate + ATP + H2O = nicotinate beta-D-ribonucleotide + ADP + phosphate + diphosphate [RHEA:36163]

Sub-pathway: quinolinate from L-kynurenine
Step 1 of 3: kynurenine 3-monooxygenase (EC 1.14.13.9). Genes: BNA4 (P154DRAFT_522311, A0A6A5WGY5)
  L-kynurenine + NADPH + O2 + H(+) = 3-hydroxy-L-kynurenine + NADP(+) + H2O [RHEA:20545]
Step 2 of 3: kynureninase (EC 3.7.1.3). Genes: BNA5 (P154DRAFT_176655, A0A6A5X0N8)
  3-hydroxy-L-kynurenine + H2O = 3-hydroxyanthranilate + L-alanine + H(+) [RHEA:25143]
  L-kynurenine + H2O = anthranilate + L-alanine + H(+) [RHEA:16813]
Step 3 of 3: 3-hydroxyanthranilate 3,4-dioxygenase (EC 1.13.11.6). Genes: BNA1 (P154DRAFT_525673, A0A6A5W368)
  3-hydroxyanthranilate + O2 = (2Z,4Z)-2-amino-3-carboxymuconate 6-semialdehyde [RHEA:17953]

Sub-pathway: nicotinate D-ribonucleotide from quinolinate
Step 1 of 1: nicotinate-nucleotide diphosphorylase (carboxylating) (EC 2.4.2.19). Genes: P154DRAFT_435259 (A0A6A5WI43)
  nicotinate beta-D-ribonucleotide + CO2 + diphosphate = quinolinate + 5-phospho-alpha-D-ribose 1-diphosphate + 2 H(+) [RHEA:12733]

Sub-pathway: deamido-NAD(+) from nicotinate D-ribonucleotide
Step 1 of 1: nicotinate-nucleotide adenylyltransferase (EC 2.7.7.18); nicotinamide-nucleotide adenylyltransferase (EC 2.7.7.1). Genes: P154DRAFT_294266 (A0A6A5W646)
  nicotinate beta-D-ribonucleotide + ATP + H(+) = deamido-NAD(+) + diphosphate [RHEA:22860]
  beta-nicotinamide D-ribonucleotide + ATP + H(+) = diphosphate + NAD(+) [RHEA:21360]

Sub-pathway: NAD(+) from deamido-NAD(+) (L-Gln route)
Step 1 of 1: NAD(+) synthase (glutamine-hydrolyzing) (EC 6.3.5.1). Genes: P154DRAFT_282917 (A0A6A5W655)
  deamido-NAD(+) + L-glutamine + ATP + H2O = L-glutamate + AMP + diphosphate + NAD(+) + H(+) [RHEA:24384]
